Glutathione metabolism - Nocardia farcinica IFM 10152
KEGG pathway nfa00480
Organism: Nocardia farcinica IFM 10152 (Prokaryotes > Bacteria > Actinomycetota > Nocardia)
The steps and any description are KEGG's general ones. This genome's genes are matched to them by orthology.
Class: Metabolism > Metabolism of other amino acids

Reactions:
  L-Glutamate => gamma-L-Glutamyl-L-cysteine. ATP + L-Glutamate + L-Cysteine <=> ADP + Orthophosphate + gamma-L-Glutamyl-L-cysteine (R00894, EC 6.3.2.2). Catalysed by glutamate---cysteine ligase: gshA (NFA_48870); glutamate---cysteine ligase / carboxylate-amine ligase: NFA_27300, NFA_52970.
  5-Oxoproline => L-Glutamate. ATP + 5-Oxoproline + 2 H2O <=> ADP + Orthophosphate + L-Glutamate (R00251, EC 3.5.2.9). Catalysed by 5-oxoprolinase (ATP-hydrolysing) subunit A: NFA_56540.
  Glutathione => Glutathione disulfide. Hydrogen peroxide + 2 Glutathione <=> Glutathione disulfide + 2 H2O (R00274, EC 1.11.1.9). Catalysed by glutathione peroxidase: NFA_46650.
  Glutathione => Cys-Gly + L-Glutamate. Glutathione + H2O <=> Cys-Gly + L-Glutamate (R00494, EC 3.4.19.13). Catalysed by gamma-glutamyltranspeptidase / glutathione hydrolase: ggt (NFA_35970).
  Cys-Gly => Glycine + L-Cysteine. Cys-Gly + H2O <=> L-Cysteine + Glycine (R00899, EC 3.4.11.1, 3.4.11.2). Catalysed by leucyl aminopeptidase: NFA_16920; aminopeptidase N: NFA_13180.
  Glutathione + L-Amino acid => (5-L-Glutamyl)-L-amino acid + Cys-Gly. Glutathione + L-Amino acid <=> Cys-Gly + (5-L-Glutamyl)-L-amino acid (R01262, EC 2.3.2.2). Catalysed by gamma-glutamyltranspeptidase / glutathione hydrolase: ggt.
  R-S-Glutathione => R-S-Cysteinylglycine + L-Glutamate. R-S-Glutathione + H2O <=> R-S-Cysteinylglycine + L-Glutamate (R03916, EC 2.3.2.2). Catalysed by gamma-glutamyltranspeptidase / glutathione hydrolase: ggt.
  R-S-Cysteinylglycine => S-Substituted L-cysteine + Glycine. R-S-Cysteinylglycine + H2O <=> S-Substituted L-cysteine + Glycine (R04951, EC 3.4.11.1, 3.4.11.2). Catalysed by leucyl aminopeptidase: NFA_16920; aminopeptidase N: NFA_13180.
  NADP+ => NADPH. Isocitrate + NADP+ <=> 2-Oxoglutarate + CO2 + NADPH + H+ (R00267, EC 1.1.1.42). Catalysed by isocitrate dehydrogenase: NFA_9230.
  NADP+ => NADPH. 6-Phospho-D-gluconate + NADP+ <=> D-Ribulose 5-phosphate + CO2 + NADPH + H+ (R01528, EC 1.1.1.44). Catalysed by 6-phosphogluconate dehydrogenase: gnd (NFA_11750), gnd2 (NFA_54570).
  NADP+ => NADPH. beta-D-Glucose 6-phosphate + NADP+ <=> D-Glucono-1,5-lactone 6-phosphate + NADPH + H+ (R02736, EC 1.1.1.363, 1.1.1.49). Catalysed by glucose-6-phosphate 1-dehydrogenase: zwf (NFA_35750).
  L-Ornithine => Putrescine. L-Ornithine <=> Putrescine + CO2 (R00670, EC 4.1.1.17). Catalysed by ornithine decarboxylase: NFA_37850.
  Putrescine => Spermidine. S-Adenosylmethioninamine + Putrescine <=> 5'-Methylthioadenosine + Spermidine (R01920, EC 2.5.1.16). Catalysed by spermidine synthase: NFA_34940, NFA_37860.
  Cadaverine => Aminopropylcadaverine. S-Adenosylmethioninamine + Cadaverine <=> 5'-Methylthioadenosine + Aminopropylcadaverine (R08359, EC 2.5.1.16). Catalysed by spermidine synthase: NFA_34940, NFA_37860.
